EMBL GEMs Desulfovibrio salexigens DSM 2638: Vitamins and Cofactor Biosynthesis
Organism: Desulfovibrio salexigens DSM 2638
6 reactions and 7 genes.
The model file names no subsystems; reactions are grouped by the subsystem or pathway that their identifiers have in BiGG, VMH, KEGG or MetaCyc, so a group may be only a fragment of its pathway.

1. Futalosine synthase
   Chorismate + H+ + IMP + Phosphoenolpyruvate => CO2 + 2 Phosphate + Pyruvate + Futalosine  (cytosol)
   Genes: WP_015851095.1

2. Futalosine hydrolase, EC 3.2.2.26
   H2O + Futalosine => Hypoxanthine + De-hypoxanthine futalosine  (cytosol)
   Genes: WP_015850647.1

3. Dehypoxanthinylfutalosine cyclase
   2 S-Adenosyl-L-methionine + 2 Flavodoxin reduced + De-hypoxanthine futalosine => 2 5'-Deoxyadenosine + 2 Flavodoxin semi oxidized + 2 L-Methionine + Cyclic de-hypoxanthine futalosine  (cytosol)
   Genes: WP_015851096.1 or WP_015851097.1

4. 1,4-dihydroxy-6-naphthoate synthase
   Cyclic de-hypoxanthine futalosine => 1,4-Dihydroxy-2-naphthoate + D-Glyceraldehyde  (cytosol)
   Genes: WP_015851098.1

5. 2C-methyl-D-erythritol 2,4 cyclodiphosphate dehydratase
   2-C-methyl-D-erythritol 2,4-cyclodiphosphate + H+ + Ferredoxin (reduced form 4:2) => 1-hydroxy-2-methyl-2-(E)-butenyl 4-diphosphate + H2O + Ferredoxin (oxidized form 4:2)  (cytosol)
   Genes: WP_015850619.1

6. Phosphopantothenate-cysteine ligase, EC 6.3.2.5
   D-4'-Phosphopantothenate + CTP + L-Cysteine => N-((R)-4-Phosphopantothenoyl)-L-cysteine + CDP + H+ + Phosphate  (cytosol)
   Genes: WP_015853691.1